# Homologous recombination - Thiomicrolovo subterrani
KEGG pathway tsub03440
Organism: Thiomicrolovo subterrani (Prokaryotes > Bacteria > Campylobacterota > Thiomicrolovo)
The steps and any description are KEGG's general ones. This genome's genes are matched to them by orthology.
Only part of this genome's gene assignments is listed here.
Class: Genetic Information Processing > Replication and repair

[Genes]
ruvC (WCX49_13200): crossover junction endodeoxyribonuclease RuvC [K01159; EC 3.1.21.10]
dnaG (WCX49_00545): DNA primase [K02316; EC 2.7.7.101]
dnaE (WCX49_08415): DNA polymerase III subunit alpha [K02337; EC 2.7.7.7]
dnaN (WCX49_00010): DNA polymerase III subunit beta [K02338; EC 2.7.7.7]
ruvB (WCX49_10795): holliday junction DNA helicase RuvB [K03551; EC 5.6.2.4]
recA (WCX49_00895): recombination protein RecA [K03553]
recQ (WCX49_00110): ATP-dependent DNA helicase RecQ [K03654; EC 5.6.2.4]
recG (WCX49_10690): ATP-dependent DNA helicase RecG [K03655; EC 5.6.2.4]
recJ (WCX49_12740): single-stranded-DNA-specific exonuclease [K07462; EC 3.1.-.-]
